LPS core biosynthesis in Massilia horti

Class: Bacterial outer membrane biogenesis. Proteins placed by automatic annotation (unreviewed entries).

Member: lipid IVA 3-deoxy-D-manno-octulosonic acid transferase (EC 2.4.99.12). Genes: E4O92_04830 (A0A4Y9T8G6)
  lipid IVA (E. coli) + CMP-3-deoxy-beta-D-manno-octulosonate = alpha-Kdo-(2->6)-lipid IVA (E. coli) + CMP + H(+) [RHEA:28066]
